Pathway: Sulfur relay system - Thermococcus barophilus
KEGG pathway tba04122
Organism: Thermococcus barophilus (Prokaryotes > Archaea > Methanobacteriota > Thermococcus)
Genes are placed on KEGG's reference pathway by orthology. The organism may not use every step.
Only part of this genome's gene assignments is listed here.
Class: Genetic Information Processing > Folding, sorting and degradation

Interactions and regulation (reference wiring, genes placed by orthology):
TERMP_00661 [moaD]/TERMP_00789 [moaD]/TERMP_01812 [moaD] binds TERMP_01421 [moeB]/TERMP_01815 [moeB].
TERMP_00661 [moaD]/TERMP_00789 [moaD]/TERMP_01812 [moaD] activates TERMP_01824 [MOCS2B].
TERMP_00841 [iscS] activates TERMP_01421 [moeB]/TERMP_01815 [moeB].
TERMP_00841 [iscS] activates TERMP_01164 [thiI]/TERMP_01165 [thiI]/TERMP_01420 [thiI].

Genes:
TERMP_01164: thiamine biosynthesis ThiI-like protein [K03151; EC 2.8.1.4]
TERMP_01165: thiamine biosynthesis ThiI-like protein [K03151; EC 2.8.1.4]
TERMP_01420: thiamine biosynthesis ThiI-like protein [K03151; EC 2.8.1.4]
TERMP_01824: molybdopterin converting factor, subunit 2 [K03635; EC 2.8.1.12]
TERMP_00661: molybdopterin converting factor [K03636]
TERMP_00789: hypothetical protein [K03636]
TERMP_01812: molybdenum cofactor biosynthesis MoaD-like protein [K03636]
TERMP_00587: MoaC-like molybdenum cofactor biosynthesis protein [K03637; EC 4.6.1.17]
TERMP_00719: molybdenum cofactor biosynthesis MoaB-like protein [K03638; EC 2.7.7.75]
TERMP_00930: molybdenum cofactor biosynthesis protein [K03639; EC 4.1.99.22]
TERMP_00841: cysteine desulfurase [K04487; EC 2.8.1.7]
TERMP_01421: ThiF-like sulfur carrier protein adenylyltransferase [K21029; EC 2.7.7.80]
TERMP_01815: sulfur carrier protein adenylyltransferase [K21029; EC 2.7.7.80]
TERMP_01270: predicted metalloprotease [K21140; EC 3.13.1.6]
